(S)-allantoin degradation in Aplosporella prunicola CBS 121167

Class: Nitrogen metabolism. Proteins placed by automatic annotation (unreviewed entries).

Sub-pathway: allantoate from (S)-allantoin
Step 1 of 1: allantoinase (EC 3.5.2.5). Genes: K452DRAFT_261765 (A0A6A6BWV8)
  (S)-allantoin + H2O = allantoate + H(+) [RHEA:17029]
